Pathway: Biosynthesis of various plant secondary metabolites - Heliomicrobium modesticaldum
KEGG pathway hmo00999
Organism: Heliomicrobium modesticaldum (Prokaryotes > Bacteria > Clostridia > Heliomicrobium)
Projected from a reference pathway through KEGG orthologs, so not all of it need apply to this organism.
Class: Metabolism > Biosynthesis of other secondary metabolites

Reactions
- L-Methionine => S-Adenosyl-L-methionine. Orthophosphate + Diphosphate + S-Adenosyl-L-methionine <=> ATP + L-Methionine + H2O (R00177, EC 2.5.1.6). Catalysed by S-adenosylmethionine synthetase: metK (HM1_2130).
- 3-Dehydroshikimate => 3,5-Dehydroshikimate. 3-Dehydroshikimate + NADP+ <=> 3,5-Dehydroshikimate + NADPH + H+ (R12885, EC 1.1.1.25). Catalysed by shikimate dehydrogenase: aroE (HM1_0245).
